Organism: Zoysia japonica

Inferred computationally, by protein orthology, from the curated rice pathway; names of forms and residue numbers follow that pathway's proteins.

Steps, following the curated links (steps without a link are placed after those that make their inputs):

Step 1. 18:1-16:1-MGDG->18:2-16:1-MGDG
Equation: 18:1-16:1-MGDG → 18:2-16:1-MGDG
Takes place in: cytosol
Enzyme or catalyst: Omega-6-fatty acid desaturase, omega-6 fatty acid desaturase activity
Where:
  Omega-6-fatty acid desaturase = any of Homologues of fatty acid desaturase (LOC_OS07G23410.1), Zjn_sc00132.1.g00660.1.sm.mkhc
  Homologues of fatty acid desaturase (LOC_OS07G23410.1) = any of Zjn_sc00007.1.g06830.1.am.mk, Zjn_sc00022.1.g03190.1.sm.mk
Followed by: step 2

Step 2. 18:2-16:1-MGDG->18:3-16:1-MGDG
Equation: 18:2-16:1-MGDG → 18:3-16:1-MGDG
Takes place in: cytosol
Enzyme or catalyst: Homologues of omega-3 fatty acid desaturase (LOC_OS07G49310.1), omega-3 fatty acid desaturase activity (EC 1.14.99)
Where:
  Homologues of omega-3 fatty acid desaturase (LOC_OS07G49310.1) = any of Zjn_sc00031.1.g00140.1.sm.mk, Zjn_sc04545.1.g00010.1.am.mk, Zjn_sc00028.1.g04470.1.am.mk, Zjn_sc00002.1.g05230.1.sm.mkhc, Zjn_sc00003.1.g03840.1.sm.mkhc
Followed by: step 3

Step 3. 18:3-16:1-MGDG->18:3-16:2-MGDG
Equation: 18:3-16:1-MGDG → 18:3-16:2-MGDG
Takes place in: cytosol
Enzyme or catalyst: Omega-6-fatty acid desaturase, omega-6 fatty acid desaturase activity
Followed by: step 8

Step 4. 18:2-16:1-MGDG->18:2-16:2-MGDG
Equation: 18:2-16:1-MGDG → 18:2-16:2-MGDG
Takes place in: cytosol
Enzyme or catalyst: Omega-6-fatty acid desaturase, omega-6 fatty acid desaturase activity
Followed by: step 9

Step 5. 18:1-16:1-MGDG->18:1-16:2-MGDG
Equation: 18:1-16:1-MGDG → 18:1-16:2-MGDG
Takes place in: cytosol
Enzyme or catalyst: Omega-6-fatty acid desaturase, omega-6 fatty acid desaturase activity
Followed by: step 10, step 6

Step 6. 18:1-16:2-MGDG->18:2-16:2-MGDG
Equation: 18:1-16:2-MGDG → 18:2-16:2-MGDG
Takes place in: cytosol
Enzyme or catalyst: Omega-6-fatty acid desaturase, omega-6 fatty acid desaturase activity
Followed by: step 9, step 7

Step 7. 18:2-16:2-MGDG->18:3-16:2-MGDG
Equation: 18:2-16:2-MGDG → 18:3-16:2-MGDG
Takes place in: cytosol
Enzyme or catalyst: Homologues of omega-3 fatty acid desaturase (LOC_OS07G49310.1), omega-3 fatty acid desaturase activity (EC 1.14.99)
Followed by: step 8

Step 8. 18:3-16:2-MGDG->18:3-16:3-MGDG
Equation: 18:3-16:2-MGDG → 18:3-16:3-MGDG
Takes place in: cytosol
Enzyme or catalyst: Homologues of omega-3 fatty acid desaturase (LOC_OS07G49310.1), omega-3 fatty acid desaturase activity (EC 1.14.99)

Step 9. 18:2-16:2-MGDG->18:2-16:3-MGDG
Equation: 18:2-16:2-MGDG → 18:2-16:3-MGDG
Takes place in: cytosol
Enzyme or catalyst: Homologues of omega-3 fatty acid desaturase (LOC_OS07G49310.1), omega-3 fatty acid desaturase activity (EC 1.14.99)
Followed by: step 12

Step 10. 18:1-16:2-MGDG->18:1-16:3-MGDG
Equation: 18:1-16:2-MGDG → 18:1-16:3-MGDG
Takes place in: cytosol
Enzyme or catalyst: Homologues of omega-3 fatty acid desaturase (LOC_OS07G49310.1), omega-3 fatty acid desaturase activity (EC 1.14.99)
Followed by: step 11

Step 11. 18:1-16:3-MGDG->18:2-16:3-MGDG
Equation: 18:1-16:3-MGDG → 18:2-16:3-MGDG
Takes place in: cytosol
Enzyme or catalyst: Omega-6-fatty acid desaturase, omega-6 fatty acid desaturase activity
Followed by: step 12

Step 12. 18:2-16:3-MGDG->18:3-16:3-MGDG
Equation: 18:2-16:3-MGDG → 18:3-16:3-MGDG
Takes place in: cytosol
Enzyme or catalyst: Homologues of omega-3 fatty acid desaturase (LOC_OS07G49310.1), omega-3 fatty acid desaturase activity (EC 1.14.99)

Step 13. 18:1-16:0-MGDG->18:2-16:0-MGDG
Equation: 18:1-16:0-MGDG → 18:2-16:0-MGDG
Takes place in: cytosol
Enzyme or catalyst: Omega-6-fatty acid desaturase, omega-6 fatty acid desaturase activity
Followed by: step 14

Step 14. 18:2-16:0-MGDG->18:3-16:0-MGDG
Equation: 18:2-16:0-MGDG → 18:3-16:0-MGDG
Takes place in: cytosol
Enzyme or catalyst: Homologues of omega-3 fatty acid desaturase (LOC_OS07G49310.1), omega-3 fatty acid desaturase activity (EC 1.14.99)

Step 15. 18:2-18:2-DGDG->18:3-18:2-DGDG
Equation: 18:2-18:2-DGDG → 18:3-18:2-DGDG
Takes place in: cytosol
Enzyme or catalyst: Homologues of omega-3 fatty acid desaturase (LOC_OS07G49310.1), omega-3 fatty acid desaturase activity (EC 1.14.99)
Followed by: step 16

Step 16. 18:3-18:2-DGDG->18:3-18:3-DGDG
Equation: 18:3-18:2-DGDG → 18:3-18:3-DGDG
Takes place in: cytosol
Enzyme or catalyst: Homologues of omega-3 fatty acid desaturase (LOC_OS07G49310.1), omega-3 fatty acid desaturase activity (EC 1.14.99)

Step 17. 18:2-18:2-DGDG->18:2-18:3-DGDG
Equation: 18:2-18:2-DGDG → 18:2-18:3-DGDG
Takes place in: cytosol
Enzyme or catalyst: Homologues of omega-3 fatty acid desaturase (LOC_OS07G49310.1), omega-3 fatty acid desaturase activity (EC 1.14.99)
Followed by: step 18

Step 18. 18:2-18:3-DGDG->18:3-18:3-DGDG
Equation: 18:2-18:3-DGDG → 18:3-18:3-DGDG
Takes place in: cytosol
Enzyme or catalyst: Homologues of omega-3 fatty acid desaturase (LOC_OS07G49310.1), omega-3 fatty acid desaturase activity (EC 1.14.99)

Step 19. 18:1-16:0-DGDG->18:2-16:0-DGDG
Equation: 18:1-16:0-DGDG → 18:2-16:0-DGDG
Takes place in: cytosol
Enzyme or catalyst: Omega-6-fatty acid desaturase, omega-6 fatty acid desaturase activity
Followed by: step 20

Step 20. 18:2-16:0-DGDG->18:3-16:0-DGDG
Equation: 18:2-16:0-DGDG → 18:3-16:0-DGDG
Takes place in: cytosol
Enzyme or catalyst: Homologues of omega-3 fatty acid desaturase (LOC_OS07G49310.1), omega-3 fatty acid desaturase activity (EC 1.14.99)

Step 21. 18:2-18:2-MGDG->18:2-18:3-MGDG
Equation: 18:2-18:2-MGDG → 18:2-18:3-MGDG
Takes place in: cytosol
Enzyme or catalyst: Homologues of omega-3 fatty acid desaturase (LOC_OS07G49310.1), omega-3 fatty acid desaturase activity (EC 1.14.99)
Followed by: step 22

Step 22. 18:2-18:3-MGDG->18:3-18:3-MGDG
Equation: 18:2-18:3-MGDG → 18:3-18:3-MGDG
Takes place in: cytosol
Enzyme or catalyst: Homologues of omega-3 fatty acid desaturase (LOC_OS07G49310.1), omega-3 fatty acid desaturase activity (EC 1.14.99)

Step 23. 18:2-18:2-MGDG->18:3-18:2-MGDG
Equation: 18:2-18:2-MGDG → 18:3-18:2-MGDG
Takes place in: cytosol
Enzyme or catalyst: Homologues of omega-3 fatty acid desaturase (LOC_OS07G49310.1), omega-3 fatty acid desaturase activity (EC 1.14.99)
Followed by: step 24

Step 24. 18:3-18:2-MGDG->18:3-18:3-MGDG
Equation: 18:3-18:2-MGDG → 18:3-18:3-MGDG
Takes place in: cytosol
Enzyme or catalyst: Homologues of omega-3 fatty acid desaturase (LOC_OS07G49310.1), omega-3 fatty acid desaturase activity (EC 1.14.99)

Step 25. 16:0-18:2-DGDG->16:0-18:3-DGDG
Equation: 16:0-18:2-DGDG → 16:0-18:3-DGDG
Takes place in: cytosol
Enzyme or catalyst: Homologues of omega-3 fatty acid desaturase (LOC_OS07G49310.1), omega-3 fatty acid desaturase activity (EC 1.14.99)

Participating genes (8): Zjn_sc00002.1.g05230.1.sm.mkhc, Zjn_sc00003.1.g03840.1.sm.mkhc, Zjn_sc00007.1.g06830.1.am.mk, Zjn_sc00022.1.g03190.1.sm.mk, Zjn_sc00028.1.g04470.1.am.mk, Zjn_sc00031.1.g00140.1.sm.mk, Zjn_sc00132.1.g00660.1.sm.mkhc, Zjn_sc04545.1.g00010.1.am.mk

Pathway: Glycolipid desaturation
Plant Reactome R-ZJA-1119300

Part of: Fatty acid and lipid metabolism